Glycine, serine and threonine metabolism in Anabaena variabilis (strain ATCC 29413 / PCC 7937)
Subsystem of Path2Models BMID000000140898, a genome-scale metabolic model of Anabaena variabilis (strain ATCC 29413 / PCC 7937). It holds 42 reactions and 66 genes.
The model assigns no subsystems; reactions are grouped by the KEGG pathway of their KEGG reaction, so a group may be only a fragment of its pathway. Arrows are two-way because the pipeline did not curate directions.

1. L-2,4-diaminobutyrate:2-oxoglutarate 4-aminotransferase (MNXR30981_i), EC 2.6.1.-, 2.6.1.76
   2-oxoglutarate + L-2,4-diazaniumylbutyrate <=> L-aspartate 4-semialdehyde + L-glutamate  (intracellular)
   Genes: Ava_2839 or MetaCyc_GCY3_2874_MONOMER

2. L-Aspartate-4-semialdehyde:NADP+ oxidoreductase (phosphorylating) (MNXR832_i), EC 1.2.1.11
   H(+) + 4-phosphonato-L-aspartic acid(2-) + NADPH <=> L-aspartate 4-semialdehyde + NADP(+) + phosphate  (intracellular)
   Genes: Ava_3606 or MetaCyc_GCY3_3652_MONOMER

3. L-Homoserine:NAD+ oxidoreductase (MNXR3044_i), EC 1.1.1.3
   H(+) + NADH(2-) + L-aspartate 4-semialdehyde <=> L-homoserine zwitterion + NAD(+)  (intracellular)
   Genes: Ava_0783

4. ATP:L-homoserine O-phosphotransferase (MNXR3047_i), EC 2.7.1.39
   H(+) + O-phosphonato-L-homoserine(2-) + ADP <=> ATP + L-homoserine zwitterion  (intracellular)
   Genes: Ava_2794 or MetaCyc_GCY3_2828_MONOMER

5. L-homoserine:NADP+ oxidoreductase (MNXR3045_i), EC 1.1.1.3
   H(+) + L-aspartate 4-semialdehyde + NADPH <=> L-homoserine zwitterion + NADP(+)  (intracellular)
   Genes: Ava_0783 or MetaCyc_GCY3_787_MONOMER

6. R08558 (MNXR18214_i), EC 1.1.1.-, 1.1.1.1
   H(+) + betaine aldehyde + NADPH <=> NADP(+) + choline  (intracellular)
   Genes: Ava_C0102

7. choline:acceptor 1-oxidoreductase (MNXR56289_i), EC 1.1.99.1
   choline + an oxidized electron acceptor <=> AH2 + betaine aldehyde  (intracellular)
   Genes: Ava_C0102 or MetaCyc_GCY3_5586_MONOMER

8. R08557 (MNXR1151_i), EC 1.1.1.-, 1.1.1.1, 1.1.99.1
   H(+) + NADH(2-) + betaine aldehyde <=> NAD(+) + choline  (intracellular)
   Genes: Ava_C0102

9. 3-Phospho-D-glycerate:NAD+ 2-oxidoreductase (MNXR4184_i), EC 1.1.1.95
   H(+) + NADH(2-) + 3-phospho-hydroxypyruvate <=> 3-phospho-D-glycerate + NAD(+)  (intracellular)
   Genes: Ava_3759 or MetaCyc_GCY3_3805_MONOMER

10. 2-Phospho-D-glycerate 2,3-phosphomutase (MNXR4195_i), EC 5.4.2.1, 5.4.2.4
   3-phospho-D-glycerate <=> 2-phospho-D-glycerate  (intracellular)
   Genes: Ava_0723 or Ava_3651 or MetaCyc_GCY3_944_MONOMER or MetaCyc_GCY3_726_MONOMER or MetaCyc_GCY3_2200_MONOMER or MetaCyc_GCY3_3697_MONOMER

11. ATP:(R)-glycerate 3-phosphotransferase (MNXR2756_i), EC 2.7.1.31
   H(+) + 3-phospho-D-glycerate + ADP <=> D-glycerate + ATP  (intracellular)
   Genes: Ava_1031 or MetaCyc_GCY3_1043_MONOMER

12. D-Glycerate:NAD+ 2-oxidoreductase (MNXR2769_i), EC 1.1.1.26, 1.1.1.29, 1.1.1.79, 1.1.1.81
   H(+) + NADH(2-) + 3-hydroxypyruvate <=> D-glycerate + NAD(+)  (intracellular)
   Genes: Ava_4238

13. D-Glycerate:NADP+ 2-oxidoreductase (MNXR3016_i), EC 1.1.1.79, 1.1.1.81, 1.1.1.92
   H(+) + 3-hydroxypyruvate + NADPH <=> D-glycerate + NADP(+)  (intracellular)
   Genes: Ava_4238

14. dihydrolipoylprotein:NAD+ oxidoreductase (MNXR2572_i), EC 1.8.1.4
   H(+) + NADH(2-) + lipoylprotein <=> dihydrolipoylprotein + NAD(+)  (intracellular)
   Genes: Ava_1765 or Ava_1927 or Ava_3460

15. S-aminomethyldihydrolipoylprotein:(6S)-tetrahydrofolate aminomethyltransferase (ammonia-forming) (MNXR55550_i), EC 2.1.2.10
   NH4(+) + dihydrolipoylprotein + (6R)-5,10-methylenetetrahydrofolate <=> (6S)-5,6,7,8-tetrahydrofolate + S(8)-aminomethyldihydrolipoylprotein  (intracellular)
   Genes: Ava_1651 or Ava_2760 or Ava_2076

16. glycine:lipoylprotein oxidoreductase (decarboxylating and acceptor-aminomethylating) (MNXR55549_i), EC 1.4.4.2
   CO(2) + S(8)-aminomethyldihydrolipoylprotein <=> glycine + lipoylprotein  (intracellular)
   Genes: Ava_2762

17. L-Serine:glyoxylate aminotransferase (MNXR5465_i), EC 2.6.1.45
   L-serine + glyoxylate <=> glycine + 3-hydroxypyruvate  (intracellular)
   Genes: Ava_5058 or Ava_2076

18. L-Allothreonine acetaldehyde-lyase (MNXR5056_i), EC 4.1.2.48, 4.1.2.49, 4.1.2.5
   glycine + acetaldehyde <=> L-allothreonine zwitterion  (intracellular)
   Genes: Ava_4955

19. 5,10-Methylenetetrahydrofolate:glycine hydroxymethyltransferase (MNXR2619_i), EC 2.1.2.1
   (6R)-5,10-methylenetetrahydrofolate + H2O + glycine <=> L-serine + (6S)-5,6,7,8-tetrahydrofolate  (intracellular)
   Genes: Ava_2076 or Ava_1651 or Ava_2760 or MetaCyc_GCY3_2099_MONOMER

20. L-Serine:pyruvate aminotransferase (MNXR4896_i), EC 2.6.1.51
   pyruvate + L-serine <=> L-alanine zwitterion + 3-hydroxypyruvate  (intracellular)
   Genes: Ava_5058

21. L-serine hydro-lyase (adding homocysteine; L-cystathionine-forming) (MNXR1363_i), EC 4.2.1.22
   H2O + L-cystathionine dizwitterion <=> homocysteine zwitterion + L-serine  (intracellular)
   Genes: Ava_4156 or MetaCyc_GCY3_4204_MONOMER

22. Trimethylaminoacetate:L-homosysteine S-methyltransferase (MNXR949_i), EC 2.1.1.5
   homocysteine zwitterion + betaine <=> N,N-dimethylglycine zwitterion + L-methionine zwitterion  (intracellular)
   Genes: Ava_3052

23. L-serine ammonia-lyase (MNXR4812_i), EC 4.2.1.13, 4.3.1.15, 4.3.1.17, 4.3.1.19
   NH4(+) + pyruvate <=> L-serine  (intracellular)
   Genes: Ava_0676 or Ava_2749

24. L-serine hydro-lyase [adding 1-C-(indol-3-yl)glycerol 3-phosphate; L-tryptophan and glyceraldehyde-3-phosphate-forming] (MNXR5139_i), EC 4.2.1.20
   H2O + D-glyceraldehyde 3-phosphate + L-tryptophan zwitterion <=> L-serine + (1S,2R)-1-C-(indol-3-yl)glycerol 3-phosphate(2-)  (intracellular)
   Genes: Ava_1911 or Ava_2082 or MetaCyc_GCY3_1930_MONOMER or MetaCyc_GCY3_2105_MONOMER

25. L-serine hydro-lyase (adding hydrogen sulfide, L-cysteine-forming) (MNXR35532_i), EC 4.2.1.22, 4.4.1.1
   H2O + L-cysteine zwitterion <=> H(+) + L-serine + hydrogen sulfide  (intracellular)
   Genes: Ava_4156

26. O-phospho-L-serine phosphohydrolase (MNXR4486_i), EC 3.1.3.2, 3.1.3.26, 3.1.3.3, 3.1.3.8
   H2O + O-phospho-L-serine <=> L-serine + phosphate  (intracellular)
   Genes: MetaCyc_GCY3_279_MONOMER or MetaCyc_GCY3_1583_MONOMER or MetaCyc_GCY3_3769_MONOMER

27. L-threonine acetaldehyde-lyase (glycine-forming) (MNXR5055_i), EC 4.1.2.48, 4.1.2.5
   glycine + acetaldehyde <=> L-threonine zwitterion  (intracellular)
   Genes: Ava_4955 or MetaCyc_GCY3_5018_MONOMER

28. L-threonine ammonia-lyase (2-oxobutanoate-forming) (MNXR5058_i), EC 4.3.1.19
   NH4(+) + 2-oxobutanoate <=> L-threonine zwitterion  (intracellular)
   Genes: Ava_0676 or Ava_2749 or MetaCyc_GCY3_679_MONOMER or MetaCyc_GCY3_2783_MONOMER

29. O-phospho-L-homoserine phosphate-lyase (adding water;L-threonine-forming) (MNXR5064_i), EC 4.2.3.1, 4.2.99.2
   O-phosphonato-L-homoserine(2-) + H2O <=> L-threonine zwitterion + phosphate  (intracellular)
   Genes: Ava_3117 or Ava_4952 or MetaCyc_GCY3_3154_MONOMER or MetaCyc_GCY3_5015_MONOMER

30. L-threonine:NAD+ oxidoreductase (MNXR5057_i), EC 1.1.1.103
   2 H(+) + NADH(2-) + L-2-amino-3-oxobutanoate <=> L-threonine zwitterion + NAD(+)  (intracellular)
   Genes: MetaCyc_GCY3_3380_MONOMER or MetaCyc_GCY3_5650_MONOMER

31. Glycine:2-oxoglutarate aminotransferase (MNXR33777_i), EC 2.6.1.4, 2.6.1.44
   2-oxoglutarate + glycine <=> glyoxylate + L-glutamate  (intracellular)
   Genes: Ava_5058

32. 3-Phosphoserine:2-oxoglutarate aminotransferase (MNXR32268_i), EC 2.6.1.52
   2-oxoglutarate + O-phospho-L-serine <=> 3-phospho-hydroxypyruvate + L-glutamate  (intracellular)
   Genes: Ava_1171 or MetaCyc_GCY3_1184_MONOMER

33. Glycine:ferricytochrome-c oxidoreductase (deaminating) (MNXR14580_i), EC 1.4.2.1
   H2O + 2 ferricytochrome c + glycine <=> 2 H(+) + NH4(+) + 2 ferrocytochrome c + glyoxylate  (intracellular)
   Genes: Ava_5058

34. glycine:oxygen oxidoreductase (deaminating) (MNXR2774_i), EC 1.4.3.19, 1.4.3.3
   H2O + glycine + dioxygen <=> NH4(+) + hydrogen peroxide + glyoxylate  (intracellular)
   Genes: Ava_5058 or MetaCyc_GCY3_3262_MONOMER

35. L-cystathionine cysteine-lyase (deaminating; 2-oxobutanoate-forming) (MNXR1358_i), EC 4.4.1.1
   H2O + L-cystathionine dizwitterion <=> NH4(+) + 2-oxobutanoate + L-cysteine zwitterion  (intracellular)
   Genes: Ava_4155 or Ava_4213 or MetaCyc_GCY3_4203_MONOMER or MetaCyc_GCY3_4262_MONOMER

36. aminoacetone:oxygen oxidoreductase(deaminating) (MNXR314_i), EC 1.4.3.21, 1.4.3.4
   NH4(+) + hydrogen peroxide + methylglyoxal <=> ammonioacetone + H2O + dioxygen  (intracellular)
   Genes: Ava_3451 or MetaCyc_GCY3_3497_MONOMER

37. R08050 (MNXR17793_i), EC 1.14.11.-
   2-oxoglutarate + ectoine zwitterion + dioxygen <=> 5-hydroxyectoine + CO(2) + succinate(2-)  (intracellular)
   Genes: Ava_C0003

38. L-2,4-diaminobutanoate carboxy-lyase (MNXR8729_i), EC 4.1.1.86
   H(+) + L-2,4-diazaniumylbutyrate <=> CO(2) + propane-1,3-diamine  (intracellular)
   Genes: Ava_2838

39. sarcosine:oxygen oxidoreductase (demethylating) (MNXR4772_i), EC 1.5.3.1
   H2O + sarcosine + dioxygen <=> hydrogen peroxide + glycine + formaldehyde  (intracellular)

40. Acetyl-CoA:glycine C-acetyltransferase (MNXR2743_i), EC 2.3.1.29, 2.3.1.37
   H(+) + CoA + L-2-amino-3-oxobutanoate <=> acetyl-CoA(4-) + glycine  (intracellular)
   Genes: MetaCyc_GCY3_2853_MONOMER

41. ATP:L-aspartate 4-phosphotransferase (MNXR861_i), EC 2.7.2.4
   ATP + L-aspartate(1-) <=> 4-phosphonato-L-aspartic acid(2-) + ADP  (intracellular)
   Genes: Ava_3642 or MetaCyc_GCY3_3688_MONOMER

42. Creatine amidinohydrolase (MNXR7024_i), EC 3.5.3.3
   H2O + creatine zwitterion <=> urea + sarcosine  (intracellular)